# Phenylalanine, tyrosine and tryptophan biosynthesis - Alterisphingorhabdus coralli
KEGG pathway acoa00400
Organism: Alterisphingorhabdus coralli (Prokaryotes > Bacteria > Alphaproteobacteria > Alterisphingorhabdus)
Derived from the reference map by orthology, which does not show that the pathway is active here.
Only part of this genome's gene assignments is listed here.
Class: Metabolism > Amino acid metabolism

Shikimate pathway, phosphoenolpyruvate + erythrose-4P => chorismate (module M00022, complete in this genome):
1. Phosphoenolpyruvate + D-Erythrose 4-phosphate => 2-Dehydro-3-deoxy-D-arabino-heptonate 7-phosphate. Phosphoenolpyruvate + D-Erythrose 4-phosphate + H2O <=> 2-Dehydro-3-deoxy-D-arabino-heptonate 7-phosphate + Orthophosphate (R01826, EC 2.5.1.54). Catalysed by 3-deoxy-7-phosphoheptulonate synthase: RB602_05095.
2. 2-Dehydro-3-deoxy-D-arabino-heptonate 7-phosphate => 3-Dehydroquinate. 2-Dehydro-3-deoxy-D-arabino-heptonate 7-phosphate <=> 3-Dehydroquinate + Orthophosphate (R03083, EC 4.2.3.4). Catalysed by 3-dehydroquinate synthase: aroB (RB602_09760).
3. 3-Dehydroquinate <=> 3-Dehydroshikimate. 3-Dehydroquinate <=> 3-Dehydroshikimate + H2O (R03084, EC 4.2.1.10). Catalysed by 3-dehydroquinate dehydratase II: aroQ (RB602_12020).
4. 3-Dehydroshikimate <=> Shikimate. Shikimate + NADP+ <=> 3-Dehydroshikimate + NADPH + H+ (R02413, EC 1.1.1.25). Catalysed by shikimate dehydrogenase: aroE (RB602_01715).
5. Shikimate => Shikimate 3-phosphate. ATP + Shikimate <=> ADP + Shikimate 3-phosphate (R02412, EC 2.7.1.71). Catalysed by shikimate kinase: RB602_09755.
6. Shikimate 3-phosphate <=> 5-O-(1-Carboxyvinyl)-3-phosphoshikimate. Phosphoenolpyruvate + Shikimate 3-phosphate <=> Orthophosphate + 5-O-(1-Carboxyvinyl)-3-phosphoshikimate (R03460, EC 2.5.1.19). Catalysed by 3-phosphoshikimate 1-carboxyvinyltransferase: aroA (RB602_14145).
7. 5-O-(1-Carboxyvinyl)-3-phosphoshikimate => Chorismate. 5-O-(1-Carboxyvinyl)-3-phosphoshikimate <=> Chorismate + Orthophosphate (R01714, EC 4.2.3.5). Catalysed by chorismate synthase: aroC (RB602_14480).

Tryptophan biosynthesis, chorismate => tryptophan (module M00023, complete in this genome):
1. Chorismate => Anthranilate. Chorismate + Ammonia <=> Anthranilate + Pyruvate + H2O (R00985, EC 4.1.3.27). Catalysed by anthranilate synthase component I: trpE (RB602_08730). Alternatively: Chorismate + L-Glutamine <=> Anthranilate + Pyruvate + L-Glutamate (R00986, EC 4.1.3.27). Catalysed by anthranilate synthase component I: trpE.
2. Anthranilate <=> N-(5-Phospho-D-ribosyl)anthranilate. Reaction R01073.
3. N-(5-Phospho-D-ribosyl)anthranilate <=> 1-(2-Carboxyphenylamino)-1-deoxy-D-ribulose 5-phosphate. Reaction R03509.
4. 1-(2-Carboxyphenylamino)-1-deoxy-D-ribulose 5-phosphate <=> Indoleglycerol phosphate. 1-(2-Carboxyphenylamino)-1-deoxy-D-ribulose 5-phosphate <=> Indoleglycerol phosphate + CO2 + H2O (R03508, EC 4.1.1.48). Catalysed by indole-3-glycerol phosphate synthase: trpC (RB602_08715).
5. Indoleglycerol phosphate <=> L-Tryptophan. L-Serine + Indoleglycerol phosphate <=> L-Tryptophan + D-Glyceraldehyde 3-phosphate + H2O (R02722, EC 4.2.1.20). Catalysed by tryptophan synthase alpha chain: trpA (RB602_08145).

Further reactions:
* Phenylpyruvate <=> L-Phenylalanine. L-Phenylalanine + 2-Oxoglutarate <=> Phenylpyruvate + L-Glutamate (R00694, EC 2.6.1.57, 2.6.1.9). Catalysed by histidinol-phosphate aminotransferase: hisC (RB602_01570); aromatic-amino-acid transaminase: RB602_01405.
* 3-(4-Hydroxyphenyl)pyruvate <=> L-Tyrosine. L-Tyrosine + 2-Oxoglutarate <=> 3-(4-Hydroxyphenyl)pyruvate + L-Glutamate (R00734, EC 2.6.1.57, 2.6.1.9). Catalysed by histidinol-phosphate aminotransferase: hisC; aromatic-amino-acid transaminase: RB602_01405.
* Prephenate => L-Arogenate. Oxaloacetate + L-Arogenate <=> L-Aspartate + Prephenate (R01731, EC 2.6.1.57). Catalysed by aromatic-amino-acid transaminase: RB602_01405.
* Indoleglycerol phosphate <=> Indole. Indoleglycerol phosphate <=> Indole + D-Glyceraldehyde 3-phosphate (R02340, EC 4.2.1.20). Catalysed by tryptophan synthase alpha chain: trpA.
* Indole => L-Tryptophan. L-Serine + Indole <=> L-Tryptophan + H2O (R00674, EC 4.2.1.20). Catalysed by tryptophan synthase alpha chain: trpA.
* L-Phenylalanine => L-Tyrosine. Tetrahydrobiopterin + L-Phenylalanine + Oxygen <=> Dihydrobiopterin + L-Tyrosine + H2O (R01795, EC 1.14.16.1). Catalysed by phenylalanine-4-hydroxylase: phhA (RB602_02555).

Modules complete in this genome:
* Shikimate pathway, phosphoenolpyruvate + erythrose-4P => chorismate (M00022)
* Tryptophan biosynthesis, chorismate => tryptophan (M00023)
* Phenylalanine biosynthesis, chorismate => phenylpyruvate => phenylalanine (M00024)
